Plant cellulose biosynthesis in Klebsormidium nitens

Class: Glycan metabolism. Proteins placed by automatic annotation (unreviewed entries).

Member: cellulose synthase (UDP-forming) (EC 2.4.1.12). Genes: KFL_004590080 (A0A1Y1IJ96), KFL_004590100 (A0A1Y1IL20), KFL_008890040 (A0A1Y1IPC3)
  [(1->4)-beta-D-glucosyl](n) + UDP-alpha-D-glucose = [(1->4)-beta-D-glucosyl](n+1) + UDP + H(+) [RHEA:19929]
